Organism: Paracoccus tegillarcae. Proteins placed by automatic annotation (unreviewed entries).

Sub-pathway: dTMP from thymine
Step 1 of 2: thymidine phosphorylase (EC 2.4.2.4); pyrimidine-nucleoside phosphorylase (EC 2.4.2.2). Genes: deoA (CUV01_17045, A0A2K9EIN2)
  thymidine + phosphate = 2-deoxy-alpha-D-ribose 1-phosphate + thymine [RHEA:16037]

Pathway: dTMP biosynthesis via salvage pathway (pyrimidine metabolism) in Paracoccus tegillarcae.
